Methylglyoxal degradation in Certhia brachydactyla

Class: Secondary metabolite metabolism. Proteins placed by automatic annotation (unreviewed entries).

Sub-pathway: (R)-lactate from methylglyoxal
Step 1 of 2: lactoylglutathione lyase (EC 4.4.1.5). Genes: Glo1 (CERBRA_R13159, A0A7L1W9C3)
  (R)-S-lactoylglutathione = methylglyoxal + glutathione [RHEA:19069]
